Coenzyme metabolism > coenzyme A biosynthesis > phosphopantetheine adenylyl transferase
Oryza sativa ssp. indica, MapMan bin assignment (PLAZA 5.0)

Identifier: 7.4.5
Parent bin: Coenzyme metabolism > coenzyme A biosynthesis

Genes assigned to this bin (2):
- OsR498G0202912700.01
- OsR498G0713627600.01
